Predicted complex CBLL1-CBLL2-SPEN-VIRMA and others
Organism: Homo sapiens
Complex Portal accession: CPX-23979

Components:
WTAP (Pre-mRNA-splicing regulator WTAP, UniProt Q15007)
ZC3H13 (Zinc finger CCCH domain-containing protein 13, UniProt Q5T200)
VIRMA (Protein virilizer homolog, UniProt Q69YN4)
CBLL1 (E3 ubiquitin-protein ligase Hakai, UniProt Q75N03)
CBLL2 (E3 ubiquitin-protein ligase CBLL2, UniProt Q8N7E2)
SPEN (Msx2-interacting protein, UniProt Q96T58)

hu.MAP: huMAP3_10021.1
Evidence: machine learning method evidence used in automatic assertion (ECO:0008004)